Cell cycle organisation > mitosis and meiosis > sister chromatid separation > cohesin dissociation > separase (ESP1)
Carica papaya, MapMan bin assignment (PLAZA 5.0)

Identifier: 13.3.4.4.3
Parent bin: Cell cycle organisation > mitosis and meiosis > sister chromatid separation > cohesin dissociation

Genes assigned to this bin (2):
- Cpa.g.sc148.31
- Cpa.g.sc148.32
